Organism: Planoprotostelium fungivorum. Proteins placed by automatic annotation (unreviewed entries).

Other members. Genes: PROFUN_00336 (A0A2P6NY69), PROFUN_00400 (A0A2P6NYC7)

Pathway: isopentenyl diphosphate biosynthesis via mevalonate pathway (isoprenoid biosynthesis) in Planoprotostelium fungivorum.
